EMBL GEMs Arthrobacter alpinus ERGS4 06: Murein Biosynthesis
Organism: Arthrobacter alpinus ERGS4 06
10 reactions and 4 genes.
The model file names no subsystems; reactions are grouped by the subsystem or pathway that their identifiers have in BiGG, VMH, KEGG or MetaCyc, so a group may be only a fragment of its pathway.

1. Murein D,D-carboxypeptidase (murein5p3p) (periplasm) (MDDCP5pp), EC 3.4.16.4
   H2O + Two linked disacharide pentapeptide and tripeptide murein units (uncrosslinked, middle of chain) => D-Alanine + Two linked disacharide tetrapeptide and tripeptide murein units (uncrosslinked, middle of chain)  (periplasm)
   Genes: WP_062286290.1

2. Murein polymerizing transglycosylase (MPTG)
   2 Undecaprenyl-diphospho-N-acetylmuramoyl-(N-acetylglucosamine)-L-ala-D-glu-meso-2,6-diaminopimeloyl-D-ala-D-ala [cytosol] => 2 H+ [cytosol] + 2 Undecaprenyl diphosphate [cytosol] + Two linked disacharide pentapeptide murein units (uncrosslinked, middle of chain) [periplasm]
   Genes: WP_062286084.1 or WP_082634531.1

3. Murein crosslinking transpeptidase 1A:(A2pm->D-ala) (periplasm) (MCTP1App)
   Two linked disacharide pentapeptide murein units (uncrosslinked, middle of chain) => D-Alanine + Two disacharide linked murein units, pentapeptide crosslinked tetrapeptide (A2pm->D-ala) (middle of chain)  (periplasm)
   Genes: WP_062286741.1

4. Murein D,D-carboxypeptidase (murein5px4p) (periplasm) (MDDCP1pp), EC 3.4.16.4
   H2O + Two disacharide linked murein units, pentapeptide crosslinked tetrapeptide (A2pm->D-ala) (middle of chain) => D-Alanine + Two disacharide linked murein units, tetrapeptide corsslinked tetrapeptide (A2pm->D-ala) (middle of chain)  (periplasm)
   Genes: WP_062286290.1

5. Murein crosslinking transpeptidase 1B:(A2pm->A2pm) (periplasm) (MCTP1Bpp)
   Two linked disacharide pentapeptide murein units (uncrosslinked, middle of chain) => D-Alanyl-D-alanine + Two disacharide linked murein units, pentapeptide corsslinked tripeptide (A2pm->A2pm) (middle of chain)  (periplasm)
   Genes: WP_062286741.1

6. Murein D,D-carboxypeptidase (murein5p5p) (periplasm) (MDDCP3pp), EC 3.4.16.4
   H2O + Two linked disacharide pentapeptide murein units (uncrosslinked, middle of chain) => D-Alanine + Two linked disacharide pentapeptide and tetrapeptide murein units (uncrosslinked, middle of chain)  (periplasm)
   Genes: WP_062286290.1

7. Murein D,D-carboxypeptidase (murein5p4p) (periplasm) (MDDCP4pp), EC 3.4.16.4
   H2O + Two linked disacharide pentapeptide and tetrapeptide murein units (uncrosslinked, middle of chain) => D-Alanine + Two linked disacharide tetrapeptide murein units (uncrosslinked, middle of chain)  (periplasm)
   Genes: WP_062286290.1

8. Murein polymerizing transglycosylase 2 (three linked units) (MPTG2)
   Undecaprenyl-diphospho-N-acetylmuramoyl-(N-acetylglucosamine)-L-ala-D-glu-meso-2,6-diaminopimeloyl-D-ala-D-ala [cytosol] + Two linked disacharide pentapeptide murein units (uncrosslinked, middle of chain) [periplasm] => H+ [cytosol] + Undecaprenyl diphosphate [cytosol] + Three linked disacharide pentapeptide murein units (uncrosslinked, middle of chain) [periplasm]

9. Murein crosslinking transpeptidase 1A:(A2pm->D-ala) (periplasm) (MCTP2App)
   Three linked disacharide pentapeptide murein units (uncrosslinked, middle of chain) => 2 D-Alanine + Three disacharide linked murein units (pentapeptide crosslinked tetrapeptide (A2pm->D-ala) tetrapeptide corsslinked tetrapeptide (A2pm->D-ala)) (middle of chain)  (periplasm)
   Genes: WP_062286741.1

10. Murein D,D-carboxypeptidase (murein5px4px4p) (periplasm) (MDDCP2pp), EC 3.4.16.4
   H2O + Three disacharide linked murein units (pentapeptide crosslinked tetrapeptide (A2pm->D-ala) tetrapeptide corsslinked tetrapeptide (A2pm->D-ala)) (middle of chain) => D-Alanine + Three disacharide linked murein units (tetrapeptide crosslinked tetrapeptide (A2pm->D-ala) & tetrapeptide corsslinked tetrapeptide (A2pm->D-ala)) (middle of chain)  (periplasm)
   Genes: WP_062286290.1